Pathway: Pentose phosphate pathway - Pseudoalteromonas tetraodonis
KEGG pathway ptd00030
Organism: Pseudoalteromonas tetraodonis (Prokaryotes > Bacteria > other Gammaproteobacteria > Pseudoalteromonas)
Genes are placed on KEGG's reference pathway by orthology. The organism may not use every step.
Class: Metabolism > Carbohydrate metabolism

## Pentose phosphate pathway (Pentose phosphate cycle) (module M00004, complete in this genome)
1) beta-D-Glucose 6-phosphate => D-Glucono-1,5-lactone 6-phosphate. beta-D-Glucose 6-phosphate + NADP+ <=> D-Glucono-1,5-lactone 6-phosphate + NADPH + H+ (R02736, EC 1.1.1.363, 1.1.1.49). Catalysed by glucose-6-phosphate 1-dehydrogenase: zwf (PTET_a2163). Alternatively: beta-D-Glucose 6-phosphate + NAD+ <=> D-Glucono-1,5-lactone 6-phosphate + NADH + H+ (R10907, EC 1.1.1.363). Catalysed by glucose-6-phosphate 1-dehydrogenase: zwf.
2) D-Glucono-1,5-lactone 6-phosphate => 6-Phospho-D-gluconate. D-Glucono-1,5-lactone 6-phosphate + H2O <=> 6-Phospho-D-gluconate (R02035, EC 3.1.1.31). Catalysed by 6-phosphogluconolactonase: devB (PTET_a2162).
3) 6-Phospho-D-gluconate => D-Ribulose 5-phosphate. 6-Phospho-D-gluconate + NADP+ <=> D-Ribulose 5-phosphate + CO2 + NADPH + H+ (R01528, EC 1.1.1.44). Catalysed by 6-phosphogluconate dehydrogenase: gnd (PTET_a1672). Alternatively: 6-Phospho-D-gluconate + NAD+ <=> D-Ribulose 5-phosphate + CO2 + NADH + H+ (R10221, EC 1.1.1.343). Catalysed by 6-phosphogluconate dehydrogenase: gnd.
4) D-Ribulose 5-phosphate <=> D-Xylulose 5-phosphate (R01529, EC 5.1.3.1). Catalysed by ribulose-phosphate 3-epimerase: rpe (PTET_a0331).
5) From the product of step 3: D-Ribulose 5-phosphate <=> D-Ribose 5-phosphate. D-Ribose 5-phosphate <=> D-Ribulose 5-phosphate (R01056, EC 5.3.1.6). Catalysed by ribose 5-phosphate isomerase A: rpiA (PTET_a2706).
6) D-Ribose 5-phosphate + D-Xylulose 5-phosphate <=> Sedoheptulose 7-phosphate + D-Glyceraldehyde 3-phosphate. Sedoheptulose 7-phosphate + D-Glyceraldehyde 3-phosphate <=> D-Ribose 5-phosphate + D-Xylulose 5-phosphate (R01641, EC 2.2.1.1). Catalysed by transketolase: tktA (PTET_a2701).
7) Sedoheptulose 7-phosphate + D-Glyceraldehyde 3-phosphate <=> D-Erythrose 4-phosphate + D-Fructose 6-phosphate (R08575, EC 2.2.1.2). Catalysed by transaldolase: talA (PTET_a2902).
8) D-Erythrose 4-phosphate + D-Xylulose 5-phosphate <=> D-Fructose 6-phosphate + D-Glyceraldehyde 3-phosphate. D-Fructose 6-phosphate + D-Glyceraldehyde 3-phosphate <=> D-Erythrose 4-phosphate + D-Xylulose 5-phosphate (R01067, EC 2.2.1.1). Catalysed by transketolase: tktA.
9) D-Fructose 6-phosphate <=> alpha-D-Glucose 6-phosphate. alpha-D-Glucose 6-phosphate <=> D-Fructose 6-phosphate (R13199, EC 5.3.1.9). Catalysed by glucose-6-phosphate isomerase: pgi (PTET_a2164).
10) alpha-D-Glucose 6-phosphate <=> beta-D-Glucose 6-phosphate (R02739, EC 5.3.1.9). Catalysed by glucose-6-phosphate isomerase: pgi.

## Entner-Doudoroff pathway, glucose-6P => glyceraldehyde-3P + pyruvate (module M00008, complete in this genome)
1) beta-D-Glucose 6-phosphate => D-Glucono-1,5-lactone 6-phosphate. Reaction R02736 (zwf), as in step 1 of module M00004.
2) D-Glucono-1,5-lactone 6-phosphate => 6-Phospho-D-gluconate. Reaction R02035 (devB), as in step 2 of module M00004.
3) 6-Phospho-D-gluconate => 2-Dehydro-3-deoxy-6-phospho-D-gluconate. 6-Phospho-D-gluconate <=> 2-Dehydro-3-deoxy-6-phospho-D-gluconate + H2O (R02036, EC 4.2.1.12). Catalysed by phosphogluconate dehydratase: edd (PTET_a1616).
4) 2-Dehydro-3-deoxy-6-phospho-D-gluconate <=> D-Glyceraldehyde 3-phosphate + Pyruvate (R05605, EC 4.1.2.14). Catalysed by 2-dehydro-3-deoxyphosphogluconate aldolase / (4S)-4-hydroxy-2-oxoglutarate aldolase: eda (PTET_a1618).

## Formaldehyde assimilation, ribulose monophosphate pathway (module M00345, partly present)
1) D-Ribulose 5-phosphate + Formaldehyde <=> D-arabino-Hex-3-ulose 6-phosphate. Reaction R05338. No gene is listed for this step.
2) D-arabino-Hex-3-ulose 6-phosphate <=> D-Fructose 6-phosphate. Reaction R05339. No gene is listed for this step.
3) D-Fructose 6-phosphate => D-Fructose 1,6-bisphosphate. ATP + D-Fructose 6-phosphate <=> ADP + D-Fructose 1,6-bisphosphate (R00756, EC 2.7.1.11). Catalysed by 6-phosphofructokinase 1: pfkA (PTET_a1781).
4) D-Fructose 1,6-bisphosphate <=> D-Glyceraldehyde 3-phosphate. D-Fructose 1,6-bisphosphate <=> Glycerone phosphate + D-Glyceraldehyde 3-phosphate (R01068, EC 4.1.2.13). Catalysed by fructose-bisphosphate aldolase, class II: fbaA (PTET_a2809).

## Further reactions
  D-Ribose 5-phosphate <=> 5-Phospho-alpha-D-ribose 1-diphosphate. ATP + D-Ribose 5-phosphate <=> AMP + 5-Phospho-alpha-D-ribose 1-diphosphate (R01049, EC 2.7.6.1). Catalysed by ribose-phosphate pyrophosphokinase: prsA (PTET_a2256).
  D-Fructose 1,6-bisphosphate => D-Fructose 6-phosphate. D-Fructose 1,6-bisphosphate + H2O <=> D-Fructose 6-phosphate + Orthophosphate (R00762, EC 3.1.3.11). Catalysed by fructose-1,6-bisphosphatase I: fbp (PTET_a0374).
  alpha-D-Glucose 6-phosphate <=> beta-D-Fructose 6-phosphate (R02740, EC 5.3.1.9). Catalysed by glucose-6-phosphate isomerase: pgi.
  alpha-D-Ribose 1-phosphate <=> D-Ribose 5-phosphate (R01057, EC 5.4.2.2, 5.4.2.7). Catalysed by phosphoglucomutase: pgm (PTET_a1858); phosphopentomutase: deoB (PTET_b0108).
  2-Deoxy-D-ribose 1-phosphate <=> 2-Deoxy-D-ribose 5-phosphate (R02749, EC 5.4.2.7). Catalysed by phosphopentomutase: deoB.
  2-Deoxy-D-ribose 5-phosphate <=> D-Glyceraldehyde 3-phosphate. 2-Deoxy-D-ribose 5-phosphate <=> D-Glyceraldehyde 3-phosphate + Acetaldehyde (R01066, EC 4.1.2.4). Catalysed by deoxyribose-phosphate aldolase: deoC (PTET_a0237).

## Modules complete in this genome
  Pentose phosphate pathway (Pentose phosphate cycle) (M00004)
  PRPP biosynthesis, ribose-5P => PRPP (M00005)
  Pentose phosphate pathway, oxidative phase, glucose-6P => ribulose-5P (M00006)
  Pentose phosphate pathway, non-oxidative phase, fructose-6P => ribose-5P (M00007)
  Entner-Doudoroff pathway, glucose-6P => glyceraldehyde-3P + pyruvate (M00008)
